Coenzyme A biosynthesis in Paenibacillus cellulosilyticus

Class: Cofactor biosynthesis. Proteins placed by automatic annotation (unreviewed entries).

Sub-pathway: CoA from (R)-pantothenate
Step 1 of 5: pantothenate kinase (EC 2.7.1.33). Genes: coaX (DFQ01_12391, A0A2V2YNB3), coaA (DFQ01_108148, A0A2V2Z2J4)
  (R)-pantothenate + ATP = (R)-4'-phosphopantothenate + ADP + H(+) [RHEA:16373]
Step 3 of 5: phosphopantothenoylcysteine decarboxylase (EC 4.1.1.36); phosphopantothenate--cysteine ligase (CTP) (EC 6.3.2.5). Genes: coaBC (DFQ01_103111, A0A2V2Z5T9)
  N-[(R)-4-phosphopantothenoyl]-L-cysteine + H(+) = (R)-4'-phosphopantetheine + CO2 [RHEA:16793]
  (R)-4'-phosphopantothenate + L-cysteine + CTP = N-[(R)-4-phosphopantothenoyl]-L-cysteine + CMP + diphosphate + H(+) [RHEA:19397]
Step 4 of 5: pantetheine-phosphate adenylyltransferase (EC 2.7.7.3). Genes: coaD (DFQ01_10694, A0A2V2YUH2), coaD (DFQ01_103255, A0A2V2YX77)
  (R)-4'-phosphopantetheine + ATP + H(+) = 3'-dephospho-CoA + diphosphate [RHEA:19801]
Step 5 of 5: dephospho-CoA kinase (EC 2.7.1.24). Genes: coaE (DFQ01_11425, A0A2V2YRB1)
  3'-dephospho-CoA + ATP = ADP + CoA + H(+) [RHEA:18245]
